# GlycosylTransferase family GT121

CAZy family.
Activities in Family: Inverting undecaprenyl-diphospho-oligosaccharyl transferase (O-antigen ligase) (EC 2.4.99.-);
Mechanism: Inverting (inferred) e
Note: More information coming soon.

Characterized enzymes:
undecaprenyl-diphospho-oligosaccharyl transferase (O-antigen ligase; WaaL), EC 2.4.99.- - Aeromonas salmonicida; GenBank WP_005318160.1; UniProt A0A6N4CX90, A0A807ZAZ6, A4SHC3, C0JKQ2
undecaprenyl-diphospho-oligosaccharyl transferase (O-antigen ligase; BAbS19_I05990, EC 2.4.99.- - Brucella abortus S19; GenBank ACD72130.1; UniProt A0A0F6APV9
undecaprenyl-diphospho-oligosaccharyl transferase (O-antigen ligase; WaaL), EC 2.4.99.- - Cupriavidus metallidurans; GenBank WP_011517284.1; UniProt Q1LJU1
undecaprenyl-diphospho-oligosaccharyl transferase (O-antigen ligase), EC 2.4.99.- - Cupriavidus metallidurans CH34; GenBank ABF09585.1; UniProt Q1LJU1; PDB 7TPG, 7TPJ
O-antigen ligase (CHU_2177), EC 2.4.99.- - Cytophaga hutchinsonii ATCC 33406; GenBank ABG59440.1; UniProt A0A6N4SSY6
undecaprenyl-diphospho-oligosaccharyl transferase (O-antigen ligase; WaaL) EAMY_0091, EC 2.4.99.- - Erwinia amylovora CFBP1430; GenBank CBA19033.1; UniProt D4HUB0
undecaprenyl-diphospho-oligosaccharyl transferase (O-antigen ligase; WaaL) ECED1_4308 (RfaL), EC 2.4.99.- - Escherichia coli ED1a; GenBank CAR10296.1; UniProt B7N1S6
undecaprenyl-diphospho-oligosaccharyl transferase (O-antigen ligase; WaaL), EC 2.4.99.- - Escherichia coli F470; GenBank AAC69671.1; UniProt Q9ZIT0
undecaprenyl-diphospho-oligosaccharyl transferase (O-antigen ligase; WaaL), EC 2.4.99.- - Escherichia coli F632; GenBank AAC69648.1; UniProt O68200
undecaprenyl-diphospho-oligosaccharyl transferase (O-antigen ligase; WaaL), EC 2.4.99.- - Escherichia coli F653; GenBank AAC69661.1; UniProt Q9ZIT8
undecaprenyl-diphospho-oligosaccharyl transferase (O-antigen ligase; WaaL), EC 2.4.99.- - Escherichia coli K-12; GenBank AAA24524.1; UniProt P27243
undecaprenyl-diphospho-oligosaccharyl transferase (O-antigen ligase; WaaL) ECO103_4557, EC 2.4.99.- - Escherichia coli O103:H2 str. 12009; GenBank BAI33254.1
undecaprenyl-diphospho-oligosaccharyl transferase (O-antigen ligase; WaaL), EC 2.4.99.- - Escherichia coli str. K-12 substr. MG1655; GenBank AAB18599.1; UniProt P27243
undecaprenyl-diphospho-oligosaccharyl transferase (O-antigen ligase; WaaL) (HMPREF9417_0538), EC 2.4.99.- - Haemophilus parainfluenzae ATCC 33392; GenBank EGC72795.1; UniProt F0ERP4
undecaprenyl-diphospho-oligosaccharyl transferase (O-antigen ligase; WaaL) KP1_5317, EC 2.4.99.- - Klebsiella pneumoniae subsp. pneumoniae NTUH-K2044; GenBank BAH65745.1
undecaprenyl-diphospho-oligosaccharyl transferase (O-antigen ligase; WaaL), EC 2.4.99.- - Leptospira borgpetersenii; GenBank WP_011670128.1
undecaprenyl-diphospho-oligosaccharyl transferase (O-antigen ligase; WaaL) ECA0162, EC 2.4.99.- - Pectobacterium atrosepticum SCRI1043; GenBank CAG73082.1; UniProt Q6DAU0
undecaprenyl-diphospho-oligosaccharyl transferase (O-antigen ligase; WaaL) PMI3163 (RfaL), EC 2.4.99.- - Proteus mirabilis HI4320; GenBank CAR46213.1; UniProt B4F0X5
undecaprenyl-diphospho-oligosaccharyl transferase (O-antigen ligase; WaaL) (PROVRETT_09795), EC 2.4.99.- - Providencia rettgeri DSM 1131; GenBank EFE51464.1
undecaprenyl-diphospho-oligosaccharyl transferase (O-antigen ligase; WaaL), EC 2.4.99.- - Pseudomonas aeruginosa PAO1; GenBank AAG08384.1; UniProt Q9HUG6
undecaprenyl-diphospho-oligosaccharyl transferase (O-antigen ligase; WaaL), EC 2.4.99.- - Salmonella enterica subsp. arizonae; GenBank AAS22256.1; UniProt Q6QM22
undecaprenyl-diphospho-oligosaccharyl transferase (O-antigen ligase; WaaL), EC 2.4.99.- - Salmonella enterica subsp. diarizonae; GenBank AAS22257.1; UniProt Q6QM21
undecaprenyl-diphospho-oligosaccharyl transferase (O-antigen ligase; WaaL) SeD_A4099, EC 2.4.99.- - Salmonella enterica subsp. enterica serovar Dublin str. CT_02021853; GenBank ACH77456.1; UniProt A0A6C7A2H8
undecaprenyl-diphospho-oligosaccharyl transferase (O-antigen ligase; WaaL) SG3718 (RfaL), EC 2.4.99.- - Salmonella enterica subsp. enterica serovar Gallinarum str. 287/91; GenBank CAR39498.1; UniProt B5RGG5
undecaprenyl-diphospho-oligosaccharyl transferase (O-antigen ligase; WaaL), EC 2.4.99.- - Salmonella enterica subsp. enterica serovar Heidelberg str. SL476; GenBank ACF69468.1; UniProt A0A6C6ZQZ1
undecaprenyl-diphospho-oligosaccharyl transferase (O-antigen ligase; WaaL), EC 2.4.99.- - Salmonella enterica subsp. enterica serovar Newport str. SL254; GenBank ACF62503.1; UniProt A0A0H3BNA0
undecaprenyl-diphospho-oligosaccharyl transferase (O-antigen ligase; WaaL) SSPA3328, EC 2.4.99.- - Salmonella enterica subsp. enterica serovar Paratyphi A str. AKU_12601 AKU12601; GenBank CAR61594.1; UniProt A0A6C7I5M8
undecaprenyl-diphospho-oligosaccharyl transferase (O-antigen ligase; WaaL), EC 2.4.99.- - Salmonella enterica subsp. enterica serovar Paratyphi A str. ATCC 9150; GenBank AAV79366.1; UniProt A0A0H2WTR1
undecaprenyl-diphospho-oligosaccharyl transferase (O-antigen ligase; WaaL) SeSA_A3912, EC 2.4.99.- - Salmonella enterica subsp. enterica serovar Schwarzengrund str. CVM19633; GenBank ACF92659.1; UniProt A0A0N1R0W9
undecaprenyl-diphospho-oligosaccharyl transferase (O-antigen ligase; WaaL), EC 2.4.99.- - Salmonella enterica subsp. enterica serovar Typhi str. Ty2; GenBank AAO71288.1; UniProt Q8Z2F8
undecaprenyl-diphospho-oligosaccharyl transferase (O-antigen ligase; WaaL), EC 2.4.99.- - Salmonella enterica subsp. enterica serovar Typhimurium str. LT2; GenBank AAA27206.1; UniProt P26471
undecaprenyl-diphospho-oligosaccharyl transferase (O-antigen ligase; WaaL) STM3713 (RfaL), EC 2.4.99.- - Salmonella enterica subsp. enterica serovar Typhimurium str. LT2; GenBank AAL22572.1; UniProt P26471
undecaprenyl-diphospho-oligosaccharyl transferase (O-antigen ligase; WaaL) (STM3713; RfaL), EC 2.4.99.- - Salmonella enterica subsp. enterica serovar Typhimurium str. LT2; GenBank NP_462613.1; UniProt P26471
undecaprenyl-diphospho-oligosaccharyl transferase (O-antigen ligase; WaaL), EC 2.4.99.- - Vibrio cholerae; GenBank AAL77364.1; UniProt Q8RTH6
undecaprenyl-diphospho-oligosaccharyl transferase (O-antigen ligase; WaaL), EC 2.4.99.- - Vibrio cholerae P27459; GenBank AAL76923.1; UniProt Q7B9Z6
undecaprenyl-diphospho-oligosaccharyl transferase (O-antigen ligase; WaaL), EC 2.4.99.- - Vibrio cholerae V194; A2-2; GenBank AAL77359.1; UniProt Q8RJK4
undecaprenyl-diphospho-oligosaccharyl transferase (O-antigen ligase; WaaL), EC 2.4.99.- - Xenorhabdus bovienii; GenBank WP_012990589.1; UniProt D3V727